S-adenosyl-L-methionine biosynthesis in Atrichornis clamosus

Class: Amino-acid biosynthesis. Proteins placed by automatic annotation (unreviewed entries).

Sub-pathway: S-adenosyl-L-methionine from L-methionine
Step 1 of 1: methionine adenosyltransferase (EC 2.5.1.6). Genes: Mat2a_0 (ATRCLA_R09092, A0A852P298), Mat1a (ATRCLA_R11065, A0A852P9A5), Mat2a_1 (ATRCLA_R10479, A0A852PIH3)
  L-methionine + ATP + H2O = S-adenosyl-L-methionine + phosphate + diphosphate [RHEA:21080]

Not placed at a step:
Other members. Genes: Mat2b (ATRCLA_R01110, A0A852NDK2)
